Tetrahydrofolate interconversion in Croceibacterium soli

Class: One-carbon metabolism. Proteins placed by automatic annotation (unreviewed entries).

Member: glycine hydroxymethyltransferase (EC 2.1.2.1); D-alanine 2-hydroxymethyltransferase (EC 2.1.2.7). Genes: glyA (GRI75_03880, A0A6I4UQS9), glyA (GRI75_13240, A0A6I4UXD9)
  (6R)-5,10-methylene-5,6,7,8-tetrahydrofolate + glycine + H2O = (6S)-5,6,7,8-tetrahydrofolate + L-serine [RHEA:15481]
  (6R)-5,10-methylene-5,6,7,8-tetrahydrofolate + D-alanine + H2O = 2-methylserine + (6S)-5,6,7,8-tetrahydrofolate [RHEA:10064]
Member: methylenetetrahydrofolate reductase (NADH) (EC 1.5.1.54); methylenetetrahydrofolate reductase [NAD(P)H] (EC 1.5.1.20). Genes: metF (GRI75_13255, A0A6I4UVL6), GRI75_11030 (A0A6I4UWC3)
  (6S)-5-methyl-5,6,7,8-tetrahydrofolate + NAD(+) = (6R)-5,10-methylene-5,6,7,8-tetrahydrofolate + NADH + H(+) [RHEA:19821]
Member: formate--tetrahydrofolate ligase (EC 6.3.4.3). Genes: fhs (GRI75_13750, A0A6I4V138)
  (6S)-5,6,7,8-tetrahydrofolate + formate + ATP = (6R)-10-formyltetrahydrofolate + ADP + phosphate [RHEA:20221]
Member: methylenetetrahydrofolate dehydrogenase (NADP(+)) (EC 1.5.1.5); methenyltetrahydrofolate cyclohydrolase (EC 3.5.4.9). Genes: folD (GRI75_11465, A0A6I4UY51), folD (GRI75_11035, A0A6I4UZ98)
  (6R)-5,10-methylene-5,6,7,8-tetrahydrofolate + NADP(+) = (6R)-5,10-methenyltetrahydrofolate + NADPH [RHEA:22812]
  (6R)-5,10-methenyltetrahydrofolate + H2O = (6R)-10-formyltetrahydrofolate + H(+) [RHEA:23700]
